Adenosylcobalamin biosynthesis in Martelella alba

Class: Cofactor biosynthesis. Proteins placed by automatic annotation (unreviewed entries).

Sub-pathway: adenosylcobalamin from cob(II)yrinate a,c-diamide
Step 2 of 7: corrinoid adenosyltransferase (EC 2.5.1.17). Genes: FJU08_10450 (A0A506UE06)
  2 cob(II)yrinate a,c diamide + reduced [electron-transfer flavoprotein] + 2 ATP = 2 adenosylcob(III)yrinate a,c-diamide + 2 triphosphate + oxidized [electron-transfer flavoprotein] + 3 H(+) [RHEA:11528]
  2 cob(II)alamin + reduced [electron-transfer flavoprotein] + 2 ATP = 2 adenosylcob(III)alamin + 2 triphosphate + oxidized [electron-transfer flavoprotein] + 3 H(+) [RHEA:28671]
Step 5 of 7: adenosylcobinamide-phosphate guanylyltransferase (EC 2.7.7.62); adenosylcobinamide kinase (EC 2.7.1.156). Genes: cobU (FJU08_01930, A0A506UJA8)
  adenosylcob(III)inamide phosphate + GTP + H(+) = adenosylcob(III)inamide-GDP + diphosphate [RHEA:22712]
  adenosylcob(III)inamide + ATP = adenosylcob(III)inamide phosphate + ADP + H(+) [RHEA:15769]
  adenosylcob(III)inamide + GTP = adenosylcob(III)inamide phosphate + GDP + H(+) [RHEA:15765]
Step 7 of 7: adenosylcobinamide-GDP ribazoletransferase (EC 2.7.8.26). Genes: cobS (FJU08_13630, A0A506U9W4)
  alpha-ribazole + adenosylcob(III)inamide-GDP = adenosylcob(III)alamin + GMP + H(+) [RHEA:16049]
  alpha-ribazole 5'-phosphate + adenosylcob(III)inamide-GDP = adenosylcob(III)alamin 5'-phosphate + GMP + H(+) [RHEA:23560]
